# Cationic antimicrobial peptide (CAMP) resistance - Bradyrhizobium dasycarpae
KEGG pathway bdy01503
Organism: Bradyrhizobium dasycarpae (Prokaryotes > Bacteria > Alphaproteobacteria > Bradyrhizobium)
The steps and any description are KEGG's general ones. This genome's genes are matched to them by orthology.
Only part of this genome's gene assignments is listed here.
Class: Human Diseases > Drug resistance: antimicrobial

Interactions and regulation (reference wiring, genes placed by orthology):
lpxA activates KDO2-lipid A.

Genes:
lpxA (ACETMP_07900): UDP-N-acetylglucosamine acyltransferase [K00677; EC 2.3.1.129]
